Pathway: Aminoacyl-tRNA biosynthesis - Pseudomonas stagnisoli
KEGG pathway pstp00970
Organism: Pseudomonas stagnisoli (Prokaryotes > Bacteria > other Gammaproteobacteria > Pseudomonas)
Genes are placed on KEGG's reference pathway by orthology. The organism may not use every step.
Only part of this genome's gene assignments is listed here.
Class: Genetic Information Processing > Translation

## Reactions
L-Tyrosine => L-Tyrosyl-tRNA(Tyr). ATP + L-Tyrosine + tRNA(Tyr) <=> AMP + Diphosphate + L-Tyrosyl-tRNA(Tyr) (R02918, EC 6.1.1.1). Catalysed by tyrosyl-tRNA synthetase: tyrS (ACOAPY_03235).
L-Asparaginyl-tRNA(Asn) => L-Aspartyl-tRNA(Asn). L-Asparaginyl-tRNA(Asn) + L-Glutamate + Orthophosphate + ADP <=> L-Aspartyl-tRNA(Asn) + L-Glutamine + ATP + H2O (R04212, EC 6.3.5.6). Catalysed by aspartyl-tRNA(Asn)/glutamyl-tRNA(Gln) amidotransferase subunit B: gatB (ACOAPY_17745).
Glutaminyl-tRNA => L-Glutamyl-tRNA(Gln). Glutaminyl-tRNA + L-Glutamate + Orthophosphate + ADP <=> L-Glutamyl-tRNA(Gln) + L-Glutamine + ATP + H2O (R03905, EC 6.3.5.7). Catalysed by aspartyl-tRNA(Asn)/glutamyl-tRNA(Gln) amidotransferase subunit B: gatB.
Glycine => Glycyl-tRNA(Gly). ATP + Glycine + tRNA(Gly) <=> AMP + Diphosphate + Glycyl-tRNA(Gly) (R03654, EC 6.1.1.14). Catalysed by glycyl-tRNA synthetase alpha chain: glyQ (ACOAPY_00695).
L-Lysine => L-Lysyl-tRNA. ATP + L-Lysine + tRNA(Lys) <=> AMP + Diphosphate + L-Lysyl-tRNA (R03658, EC 6.1.1.6). Catalysed by lysyl-tRNA synthetase, class II: lysS (ACOAPY_16250).
L-Methionyl-tRNA + 10-Formyltetrahydrofolate <=> Tetrahydrofolate + N-Formylmethionyl-tRNA (R03940, EC 2.1.2.9). Catalysed by methionyl-tRNA formyltransferase: fmt (ACOAPY_00655).
L-Serine => L-Seryl-tRNA(Ser). ATP + L-Serine + tRNA(Ser) <=> AMP + Diphosphate + L-Seryl-tRNA(Ser) (R03662, EC 6.1.1.11). Catalysed by seryl-tRNA synthetase: serS (ACOAPY_12600).
L-Glutamate => L-Glutamyl-tRNA(Glu). tRNA(Glu) + L-Glutamate + ATP <=> L-Glutamyl-tRNA(Glu) + Diphosphate + AMP (R05578, EC 6.1.1.17). Catalysed by glutamyl-tRNA synthetase: gltX (ACOAPY_08500).
L-Serine => L-Seryl-tRNA(Sec). ATP + L-Serine + tRNA(Sec) <=> AMP + Diphosphate + L-Seryl-tRNA(Sec) (R08218, EC 6.1.1.11). Catalysed by seryl-tRNA synthetase: serS.
